Organism: Ceratophyllum demersum
Source: MapMan bin assignment (PLAZA 5.0)

Genes assigned to this bin (1):
- CDE05G3570

MapMan bin: Coenzyme metabolism > chlorophyll metabolism > chlorophyll biosynthesis > magnesium-chelatase complex > component CHLD
Identifier: 7.13.1.1.1
Parent bin: Coenzyme metabolism > chlorophyll metabolism > chlorophyll biosynthesis > magnesium-chelatase complex
